# Terpenoid backbone biosynthesis - Neisseria elongata
KEGG pathway nel00900
Organism: Neisseria elongata (Prokaryotes > Bacteria > Betaproteobacteria > Neisseria)
The steps and any description are KEGG's general ones. This genome's genes are matched to them by orthology.
Class: Metabolism > Metabolism of terpenoids and polyketides

Terpenoids, also known as isoprenoids, are a large class of natural products consisting of isoprene (C5) units. There are two biosynthetic pathways, the mevalonate pathway and the non-mevalonate pathway or the MEP/DOXP pathway, for the terpenoid building blocks: isopentenyl diphosphate (IPP) and dimethylallyl diphosphate (DMAPP). The action of prenyltransferases then generates higher-order building blocks: geranyl diphosphate (GPP), farsenyl diphosphate (FPP), and geranylgeranyl diphosphate (GGPP), which are the precursors of monoterpenoids (C10), sesquiterpenoids (C15), and diterpenoids (C20), respectively. Condensation of these building blocks gives rise to the precursors of sterols (C30) and carotenoids (C40). The MEP/DOXP pathway is absent in higher animals and fungi, but in green plants the MEP/DOXP and mevalonate pathways co-exist in separate cellular compartments. The MEP/DOXP pathway, operating in the plastids, is responsible for the formation of essential oil monoterpenes and linalyl acetate, some sesquiterpenes, diterpenes, and carotenoids and phytol. The mevalonate pathway, operating in the cytosol, gives rise to triterpenes, sterols, and most sesquiterpenes.

[C5 isoprenoid biosynthesis, non-mevalonate pathway (module M00096, partly present)]
(1) D-Glyceraldehyde 3-phosphate + Pyruvate <=> 1-Deoxy-D-xylulose 5-phosphate. Pyruvate + D-Glyceraldehyde 3-phosphate <=> 1-Deoxy-D-xylulose 5-phosphate + CO2 (R05636, EC 2.2.1.7). Catalysed by 1-deoxy-D-xylulose-5-phosphate synthase: NELON_00140.
(2) 1-Deoxy-D-xylulose 5-phosphate => 2-C-Methyl-D-erythritol 4-phosphate. 2-C-Methyl-D-erythritol 4-phosphate + NADP+ <=> 1-Deoxy-D-xylulose 5-phosphate + NADPH + H+ (R05688, EC 1.1.1.267). Catalysed by 1-deoxy-D-xylulose-5-phosphate reductoisomerase: NELON_09640.
(3) 2-C-Methyl-D-erythritol 4-phosphate => 4-(Cytidine 5'-diphospho)-2-C-methyl-D-erythritol. 2-C-Methyl-D-erythritol 4-phosphate + CTP <=> 4-(Cytidine 5'-diphospho)-2-C-methyl-D-erythritol + Diphosphate (R05633, EC 2.7.7.60). Catalysed by 2-C-methyl-D-erythritol 4-phosphate cytidylyltransferase: NELON_10795.
(4) 4-(Cytidine 5'-diphospho)-2-C-methyl-D-erythritol => 2-Phospho-4-(cytidine 5'-diphospho)-2-C-methyl-D-erythritol. 4-(Cytidine 5'-diphospho)-2-C-methyl-D-erythritol + ATP <=> 2-Phospho-4-(cytidine 5'-diphospho)-2-C-methyl-D-erythritol + ADP (R05634, EC 2.7.1.148). Catalysed by 4-diphosphocytidyl-2-C-methyl-D-erythritol kinase: ipk (NELON_07865).
(5) 2-Phospho-4-(cytidine 5'-diphospho)-2-C-methyl-D-erythritol => 2-C-Methyl-D-erythritol 2,4-cyclodiphosphate. 2-Phospho-4-(cytidine 5'-diphospho)-2-C-methyl-D-erythritol <=> 2-C-Methyl-D-erythritol 2,4-cyclodiphosphate + CMP (R05637, EC 4.6.1.12). Catalysed by 2-C-methyl-D-erythritol 2,4-cyclodiphosphate synthase: NELON_10805.
(6) 2-C-Methyl-D-erythritol 2,4-cyclodiphosphate => 1-Hydroxy-2-methyl-2-butenyl 4-diphosphate. 2-C-Methyl-D-erythritol 2,4-cyclodiphosphate + 2 Reduced ferredoxin <=> 1-Hydroxy-2-methyl-2-butenyl 4-diphosphate + H2O + 2 Oxidized ferredoxin (R08689, EC 1.17.7.1). Catalysed by (E)-4-hydroxy-3-methylbut-2-enyl-diphosphate synthase: ispG (NELON_04815). Alternatively: 1-Hydroxy-2-methyl-2-butenyl 4-diphosphate + H2O + Oxidized flavodoxin <=> 2-C-Methyl-D-erythritol 2,4-cyclodiphosphate + Reduced flavodoxin (R10859, EC 1.17.7.3). Catalysed by (E)-4-hydroxy-3-methylbut-2-enyl-diphosphate synthase: ispG.
(7) 1-Hydroxy-2-methyl-2-butenyl 4-diphosphate => Isopentenyl diphosphate. 1-Hydroxy-2-methyl-2-butenyl 4-diphosphate + 2 Reduced ferredoxin + 2 H+ <=> Isopentenyl diphosphate + 2 Oxidized ferredoxin + H2O (R05884, EC 1.17.7.4). Catalysed by 4-hydroxy-3-methylbut-2-en-1-yl diphosphate reductase: ispH (NELON_10660).
(8) Isopentenyl diphosphate <=> Dimethylallyl diphosphate. Reaction R01123. No gene is listed for this step.

[C10-C20 isoprenoid biosynthesis, bacteria (module M00364, partly present)]
(1) Dimethylallyl diphosphate + Isopentenyl diphosphate => Geranyl diphosphate. Dimethylallyl diphosphate + Isopentenyl diphosphate <=> Diphosphate + Geranyl diphosphate (R01658, EC 2.5.1.1). Catalysed by farnesyl diphosphate synthase: NELON_01305.
(2) Geranyl diphosphate + Isopentenyl diphosphate => trans,trans-Farnesyl diphosphate. Geranyl diphosphate + Isopentenyl diphosphate <=> Diphosphate + trans,trans-Farnesyl diphosphate (R02003, EC 2.5.1.10). Catalysed by farnesyl diphosphate synthase: NELON_01305.
(3) trans,trans-Farnesyl diphosphate + Isopentenyl diphosphate => Geranylgeranyl diphosphate. Reaction R02061. No gene is listed for this step.

[Further reactions]
* trans-Anhydromevalonate 5-phosphate => Isopentenyl phosphate. trans-Anhydromevalonate 5-phosphate <=> Isopentenyl phosphate + CO2 (R12895, EC 4.1.1.126). Catalysed by flavin prenyltransferase: NELON_00495.
* 1-Hydroxy-2-methyl-2-butenyl 4-diphosphate => Dimethylallyl diphosphate. Dimethylallyl diphosphate + 2 Oxidized ferredoxin + H2O <=> 1-Hydroxy-2-methyl-2-butenyl 4-diphosphate + 2 Reduced ferredoxin + 2 H+ (R08210, EC 1.17.7.4). Catalysed by 4-hydroxy-3-methylbut-2-en-1-yl diphosphate reductase: ispH.
* trans,trans-Farnesyl diphosphate => di-trans,poly-cis-Undecaprenyl diphosphate. trans,trans-Farnesyl diphosphate + 8 Isopentenyl diphosphate <=> di-trans,poly-cis-Undecaprenyl diphosphate + 8 Diphosphate (R06447, EC 2.5.1.31). Catalysed by undecaprenyl diphosphate synthase: NELON_09655.
* trans,trans-Farnesyl diphosphate => all-trans-Octaprenyl diphosphate. trans,trans-Farnesyl diphosphate + 5 Isopentenyl diphosphate <=> all-trans-Octaprenyl diphosphate + 5 Diphosphate (R09248, EC 2.5.1.90). Catalysed by octaprenyl-diphosphate synthase: NELON_00615.

[Compounds on the reference map, across all species]
Pyruvate; Acetyl-CoA; D-Glyceraldehyde 3-phosphate; Isopentenyl diphosphate; Dimethylallyl diphosphate; Acetoacetyl-CoA; Geranyl diphosphate; Geranylgeranyl diphosphate; (S)-3-Hydroxy-3-methylglutaryl-CoA; (R)-Mevalonate; trans,trans-Farnesyl diphosphate; (R)-5-Phosphomevalonate; (2E,6E)-Farnesol; (R)-5-Diphosphomevalonate; all-trans-Hexaprenyl diphosphate; cis-1,4-Polyisoprene; 2-trans,6-trans-Farnesal; all-trans-Nonaprenyl diphosphate; all-trans-Octaprenyl diphosphate; all-trans-Heptaprenyl diphosphate; all-trans-Pentaprenyl diphosphate; Protein C-terminal S-farnesyl-L-cysteine; di-trans,poly-cis-Undecaprenyl diphosphate; Protein C-terminal S-farnesyl-L-cysteine methyl ester; Phytyl diphosphate; ditrans,polycis-Polyprenyl diphosphate; Polyprenol; 2-C-Methyl-D-erythritol 4-phosphate; 4-(Cytidine 5'-diphospho)-2-C-methyl-D-erythritol; 2-Phospho-4-(cytidine 5'-diphospho)-2-C-methyl-D-erythritol; 1-Deoxy-D-xylulose 5-phosphate; 2-C-Methyl-D-erythritol 2,4-cyclodiphosphate; 1-Hydroxy-2-methyl-2-butenyl 4-diphosphate; Isoprene; 2-cis,6-trans-Farnesyl diphosphate; all-trans-Decaprenyl diphosphate; trans,octacis-Decaprenyl diphosphate; Farnesylcysteine; 2-cis,6-cis-Farnesyl diphosphate; tritrans,heptacis-Undecaprenyl diphosphate; trans,polycis-Polyprenyl diphosphate; S-Farnesyl protein; trans,trans-Farnesyl phosphate; Isopentenyl phosphate; (R)-Mevalonate 3-phosphate; (R)-Mevalonate 3,5-bisphosphate; trans-Anhydromevalonate 5-phosphate

[Related pathways]
* Glycolysis / Gluconeogenesis; Ubiquinone and other terpenoid-quinone biosynthesis; Cysteine and methionine metabolism; Carotenoid biosynthesis
